Organism: Meyerozyma guilliermondii ATCC 6260. Proteins placed by automatic annotation (unreviewed entries).

Member: glutamate synthase (NADH) (EC 1.4.1.14). Genes: PGUG_04458 (A5DMF7)
  2 L-glutamate + NAD(+) = L-glutamine + 2-oxoglutarate + NADH + H(+) [RHEA:13753]

Pathway: nitrogen metabolism (energy metabolism) in Meyerozyma guilliermondii ATCC 6260.
